Ascorbate and aldarate metabolism - Oleiphilus messinensis
KEGG pathway ome00053
Organism: Oleiphilus messinensis (Prokaryotes > Bacteria > other Gammaproteobacteria > Oleiphilus)
Derived from the reference map by orthology, which does not show that the pathway is active here.
Class: Metabolism > Carbohydrate metabolism

UDP-GlcA/GalA biosynthesis, UDP-Glc => UDP-GlcA => UDP-GalA (module M00999, complete in this genome)
1. UDP-glucose => UDP-glucuronate. UDP-glucose + H2O + 2 NAD+ <=> UDP-glucuronate + 2 NADH + 2 H+ (R00286, EC 1.1.1.22). Catalysed by UDPglucose 6-dehydrogenase: OLMES_2117, OLMES_3116.
2. UDP-glucuronate <=> UDP-D-galacturonate (R01385, EC 5.1.3.6). Catalysed by UDP-glucuronate 4-epimerase: OLMES_2575.

Further reactions
  GDP-mannose <=> GDP-L-galactose (R00889, EC 5.1.3.18). Catalysed by GDP-D-mannose 3', 5'-epimerase: OLMES_0399.
  GDP-mannose <=> GDP-L-gulose (R07672, EC 5.1.3.18). Catalysed by GDP-D-mannose 3', 5'-epimerase: OLMES_0399.
  GDP-L-gulose <=> GDP-L-galactose (R07673, EC 5.1.3.-). Catalysed by GDP-D-mannose 3', 5'-epimerase: OLMES_0399.

Modules complete in this genome
  UDP-GlcA/GalA biosynthesis, UDP-Glc => UDP-GlcA => UDP-GalA (M00999)
